Transport in Rubripirellula obstinata CECT 8602
Subsystem of EMBL GEMs Rubripirellula obstinata CECT 8602, a genome-scale metabolic model of Rubripirellula obstinata CECT 8602. It holds 54 reactions and 47 genes.
The model file names no subsystems; reactions are grouped by the subsystem or pathway that their identifiers have in BiGG, VMH, KEGG or MetaCyc, so a group may be only a fragment of its pathway.

- L-Aspartate [extracellular space] + H+ [extracellular space] ⇌ L-Aspartate [cytosol] + H+ [cytosol]. L aspartate reversible transport via proton symport, encoded by WP_068266753.1.
- ATP [cytosol] + Cadmium [cytosol] + H2O [cytosol] → ADP [cytosol] + H+ [cytosol] + Phosphate [cytosol] + Cadmium [extracellular space]. Cadmium transport out via ABC system (EC 3.6.3.46), encoded by WP_084422344.1.
- ATP [cytosol] + H2O [cytosol] + Choline sulfate [extracellular space] → ADP [cytosol] + H+ [cytosol] + Phosphate [cytosol] + Choline sulfate [cytosol]. Choline sulfate transport in via ABC system, no gene assigned.
- Citrate [extracellular space] + H+ [extracellular space] + Nickel [extracellular space] → Citrate [cytosol] + H+ [cytosol] + Nickel [cytosol]. Citrate transport in via Ni complex, no gene assigned.
- Citrate [extracellular space] + H+ [extracellular space] + Zinc [extracellular space] → Citrate [cytosol] + H+ [cytosol] + Zinc [cytosol]. Citrate transport in via Zn complex, no gene assigned.
- Co2+ [cytosol] ⇌ Co2+ [extracellular space]. Cobalt (Co+2) transport via diffusion (extracellular to cytoplasm), encoded by WP_068260350.1.
- ATP [cytosol] + Cu2+ [cytosol] + H2O [cytosol] → ADP [cytosol] + H+ [cytosol] + Phosphate [cytosol] + Cu2+ [extracellular space]. Copper export via ATPase (EC 3.6.3.4), encoded by WP_068267400.1.
- Cytidine [extracellular space] + H+ [extracellular space] → Cytidine [cytosol] + H+ [cytosol]. Cytidine transport in via proton symport, encoded by WP_068259034.1.
- Dodecanoate (n-C12:0) [periplasm] + H+ [periplasm] → Dodecanoate (n-C12:0) [cytosol] + H+ [cytosol]. Dodecanoate transport via proton symport, no gene assigned.
- ATP [cytosol] + H2O [cytosol] + Cys-Gly [extracellular space] → ADP [cytosol] + Cys-Gly [cytosol] + H+ [cytosol] + Phosphate [cytosol]. Dipeptide transport via ABC system  cgly, encoded by WP_068258465.1 and WP_068258467.1 and WP_068258468.1 and WP_068258470.1.
- ATP [cytosol] + H2O [cytosol] + Fe2+ [extracellular space] → ADP [cytosol] + Fe2+ [cytosol] + H+ [cytosol] + Phosphate [cytosol]. Iron (II) transport via ABC system, encoded by WP_084422236.1.
- Fe3+ [extracellular space] → Fe3+ [cytosol]. Ferric iron uptake, plasma membrane, no gene assigned.
- Formate [cytosol] + H+ [extracellular space] → H+ [cytosol] + Formate [extracellular space]. Formate transport out via proton antiport, no gene assigned.
- Phosphoenolpyruvate [cytosol] + D-Fructose [extracellular space] → D-Fructose 1-phosphate [cytosol] + Pyruvate [cytosol]. D-fructose transport via PEP:Pyr PTS, encoded by WP_068263523.1 or (WP_068263526.1 and WP_068263528.1 and WP_068265883.1).
- D-Fructose [periplasm] + H+ [periplasm] → D-Fructose [cytosol] + H+ [cytosol]. D-fructose transport in via proton symport (periplasm), encoded by WP_068261945.1.
- D-Galactose [extracellular space] + H+ [extracellular space] → D-Galactose [cytosol] + H+ [cytosol]. D galactose transport in via proton symport, encoded by WP_068260802.1 or WP_068267732.1.
- Phosphoenolpyruvate [cytosol] + Galactitol [extracellular space] → Galactitol 1-phosphate [cytosol] + Pyruvate [cytosol]. Galactitol transport via PEP:Pyr PTS, no gene assigned.
- D-Galacturonate [extracellular space] + H+ [extracellular space] ⇌ D-Galacturonate [cytosol] + H+ [cytosol]. D-galacturonate transport via proton symport, reversible, encoded by WP_084422565.1.
- D-Gluconate [extracellular space] + H+ [extracellular space] ⇌ D-Gluconate [cytosol] + H+ [cytosol]. D-gluconate transport via proton symport, reversible, no gene assigned.
- D-Glucuronate [extracellular space] + H+ [extracellular space] ⇌ D-Glucuronate [cytosol] + H+ [cytosol]. D-glucuronate transport via proton symport, reversible, encoded by WP_084422565.1.
- ATP [cytosol] + H2O [cytosol] + Beta-1,3/1,4-glucan (Barley, n=6, Glc beta1->3,4 Glc) [extracellular space] → ADP [cytosol] + H+ [cytosol] + Phosphate [cytosol] + Beta-1,3/1,4-glucan (Barley, n=6, Glc beta1->3,4 Glc) [cytosol]. Glucan transport via ATP transporter, no gene assigned.
- ATP [cytosol] + H2O [cytosol] + Beta-1,3/1,4-glucan (Barley, n=4, Glc beta1->3,4 Glc) [extracellular space] → ADP [cytosol] + H+ [cytosol] + Phosphate [cytosol] + Beta-1,3/1,4-glucan (Barley, n=4, Glc beta1->3,4 Glc) [cytosol]. Glucan transport via ATP transporter, no gene assigned.
- L-Glutamate [extracellular space] + H+ [extracellular space] ⇌ L-Glutamate [cytosol] + H+ [cytosol]. L glutamate transport via proton symport  reversible, encoded by WP_068266753.1.
- L-Glutamate [extracellular space] + Sodium [extracellular space] → L-Glutamate [cytosol] + Sodium [cytosol]. Na+/glutamate symport, encoded by WP_068266753.1.
- Glycine betaine [extracellular space] + H+ [extracellular space] ⇌ Glycine betaine [cytosol] + H+ [cytosol]. Glycine betaine transport via proton symport, reversible, encoded by WP_068261738.1.
- H+ [periplasm] + Hexadecanoate (n-C16:0) [periplasm] → H+ [cytosol] + Hexadecanoate (n-C16:0) [cytosol]. Hexadecanoate transport via proton symport, encoded by WP_084422830.1.
- ATP [cytosol] + H2O [cytosol] + Hexanesulfonate [extracellular space] → ADP [cytosol] + H+ [cytosol] + Phosphate [cytosol] + Hexanesulfonate [cytosol]. Hexanesulfonate transport via ABC system, no gene assigned.
- Potassium [extracellular space] → Potassium [cytosol]. Potassium transport via uniport (facilitated diffusion), encoded by WP_068266765.1.
- ATP [cytosol] + H2O [cytosol] + Laminaribiose [extracellular space] → ADP [cytosol] + H+ [cytosol] + Phosphate [cytosol] + Laminaribiose [cytosol]. Laminoribiose transport via ABC-transporter, no gene assigned.
- H+ [extracellular space] + D-Malate [extracellular space] → H+ [cytosol] + D-Malate [cytosol]. D malate transport in via proton symport, no gene assigned.
- L-Lactate [cytosol] + Sodium [cytosol] + 2 H+ [extracellular space] + L-Malate [extracellular space] → 2 H+ [cytosol] + L-Malate [cytosol] + L-Lactate [extracellular space] + Sodium [extracellular space]. Malate HNa lactate antiporter, encoded by WP_068260781.1.
- ATP [cytosol] + H2O [cytosol] + Maltohexaose [extracellular space] → ADP [cytosol] + H+ [cytosol] + Maltohexaose [cytosol] + Phosphate [cytosol]. Maltohexaose transport via ABC system, no gene assigned.
- Phosphoenolpyruvate [cytosol] + D-Mannose [extracellular space] → D-Mannose 6-phosphate [cytosol] + Pyruvate [cytosol]. D-mannose transport via PEP:Pyr PTS, encoded by WP_068263523.1 and WP_068263526.1 and WP_068263528.1.
- Magnesium [extracellular space] → Magnesium [cytosol]. Magnesium transport in/out via permease (no H+), encoded by WP_068260350.1 or WP_068267326.1 or WP_084422951.1.
- ATP [cytosol] + H2O [cytosol] + Mn2+ [extracellular space] → ADP [cytosol] + H+ [cytosol] + Mn2+ [cytosol] + Phosphate [cytosol]. Manganese transport via ABC system (EC 3.6.3.35), encoded by WP_068265050.1 and WP_068265052.1 and WP_068265054.1 and WP_068265071.1.
- 4 H+ [cytosol] + Sodium [cytosol] + Nicotinamide adenine dinucleotide - reduced [cytosol] + Ubiquinone-8 [cytosol] → Nicotinamide adenine dinucleotide [cytosol] + Ubiquinol-8 [cytosol] + 3 H+ [periplasm] + Sodium [periplasm]. NADH: quinone oxidoreductas, NQR-type, encoded by WP_068260404.1 and WP_068260407.1 and WP_068260410.1 and WP_068260416.1 and WP_068260482.1 and WP_084422427.1.
- H+ [periplasm] + Ammonium [periplasm] → H+ [cytosol] + Ammonium [cytosol]. Ammonia ireversible transport (periplasm), encoded by WP_068258710.1.
- H+ [periplasm] + Undecaprenyl diphosphate galactose-rhamnose-mannose-abequose-acetyl [cytosol] → H+ [cytosol] + Undecaprenyl diphosphate galactose-rhamnose-mannose-abequose-acetyl [periplasm]. O-antigen unit (O5) translocase, no gene assigned.
- Undecaprenyl diphosphate galactose-rhamnose-mannose-abequose-acetyl [periplasm] → Undecaprenyl diphosphate galactose-rhamnose-mannose-abequose-acetyl [extracellular space]. O-antigen unit (O5) translocase, no gene assigned.
- ATP [cytosol] + H2O [cytosol] + Phosphate [extracellular space] → ADP [cytosol] + H+ [cytosol] + 2 Phosphate [cytosol]. Phosphate transport via ABC system (EC 3.6.3.27), encoded by WP_084422453.1.
- 3 Sodium [extracellular space] + Phosphate [extracellular space] → 3 Sodium [cytosol] + Phosphate [cytosol]. Phosphate transport in/out via three Na+ symporter, encoded by WP_068258184.1.
- H2O [cytosol] + Sodium [cytosol] + Diphosphate [cytosol] → H+ [cytosol] + 2 Phosphate [cytosol] + Sodium [extracellular space]. Inorganic diphosphatase (sodium translocation), encoded by WP_068259519.1.
- 3 H+ [cytosol] + Nicotinamide adenine dinucleotide [cytosol] + Ferredoxin (reduced form 4:2) [cytosol] → Nicotinamide adenine dinucleotide - reduced [cytosol] + 2 H+ [extracellular space] + Ferredoxin (oxidized form 4:2) [cytosol]. Ferredoxin:NAD oxidoreductase ( 2 protons traslocation), encoded by WP_068263018.1 and WP_068263020.1 and WP_068263023.1 and WP_068263025.1 and WP_068263028.1 and WP_084422601.1.
- H+ [extracellular space] + Sulfate [extracellular space] → H+ [cytosol] + Sulfate [cytosol]. Sulfate transport in via proton symport, encoded by WP_068264425.1.
- Sulfur [extracellular space] ⇌ Sulfur [cytosol]. Sulfur diffusion, spontaneous (no gene).
- Succinate [cytosol] + L-tartrate [extracellular space] ⇌ L-tartrate [cytosol] + Succinate [extracellular space]. Tartrate/succinate antiporter, no gene assigned.
- H+ [extracellular space] + Thymidine [extracellular space] → H+ [cytosol] + Thymidine [cytosol]. Thymidine transport in via proton symport, encoded by WP_068259034.1.
- H+ [extracellular space] + L-Threonine [extracellular space] ⇌ H+ [cytosol] + L-Threonine [cytosol]. L threonine reversible transport via proton symport, encoded by WP_068259514.1.
- H+ [periplasm] + Tetradecanoate (n-C14:0) [periplasm] → H+ [cytosol] + Tetradecanoate (n-C14:0) [cytosol]. Tetradecanoate transport via proton symport, no gene assigned.
- H+ [extracellular space] + Uracil [extracellular space] → H+ [cytosol] + Uracil [cytosol]. Uracil transport in via proton symport, encoded by WP_068263143.1.
- H+ [extracellular space] + Xanthine [extracellular space] → H+ [cytosol] + Xanthine [cytosol]. Xanthine transport in via proton symport, encoded by WP_068263143.1.
- ATP [cytosol] + H2O [cytosol] + Xylotriose [extracellular space] → ADP [cytosol] + H+ [cytosol] + Phosphate [cytosol] + Xylotriose [cytosol]. Xylotriose ABC transport, no gene assigned.
- ATP [cytosol] + H2O [cytosol] + Xylan (4 backbone units, 1 glcur side chain) [extracellular space] → ADP [cytosol] + H+ [cytosol] + Phosphate [cytosol] + Xylan (4 backbone units, 1 glcur side chain) [cytosol]. Oligo-xylan ABC transport, no gene assigned.
- ATP [cytosol] + H2O [cytosol] + Xylobiose [extracellular space] → ADP [cytosol] + H+ [cytosol] + Phosphate [cytosol] + Xylobiose [cytosol]. Xylobiose ABC transport, no gene assigned.

Genes: WP_068266753.1, WP_084422344.1, WP_068260350.1, WP_068267400.1, WP_068259034.1, WP_068258465.1, WP_068258467.1, WP_068258468.1, WP_068258470.1, WP_084422236.1, WP_068263523.1, WP_068263526.1, WP_068263528.1, WP_068265883.1, WP_068261945.1, WP_068260802.1, WP_068267732.1, WP_084422565.1, WP_068261738.1, WP_084422830.1, WP_068266765.1, WP_068260781.1, WP_068267326.1, WP_084422951.1, WP_068265050.1, WP_068265052.1, WP_068265054.1, WP_068265071.1, WP_068260404.1, WP_068260407.1, WP_068260410.1, WP_068260416.1, WP_068260482.1, WP_084422427.1, WP_068258710.1, WP_084422453.1, WP_068258184.1, WP_068259519.1, WP_068263018.1, WP_068263020.1, WP_068263023.1, WP_068263025.1, WP_068263028.1, WP_084422601.1, WP_068264425.1, WP_068259514.1, WP_068263143.1